23S rRNA modification in Candidatus Saccharimonadaceae bacterium ML1

Genome GCA_030253535.1 (Other_Bacteria); 2 of 12 orthologous groups present.

- RlmH, 23S rRNA pseudoU1915 N3-methylase RlmH (COG1576; EC 2.1.1.177): SEML1_0039 (WIO45682.1, 164 aa)
  pseudouridine(1915) in 23S rRNA + S-adenosyl-L-methionine = N(3)-methylpseudouridine(1915) in 23S rRNA + S-adenosyl-L-homocysteine + H(+)
- RluA, 23S rRNA- or tRNA-specific pseudouridine synthase RluA (COG0564; EC 5.4.99.28;EC 5.4.99.29): SEML1_0442 (WIO46063.1, 392 aa)
  uridine(32) in tRNA = pseudouridine(32) in tRNA; uridine(746) in 23S rRNA = pseudouridine(746) in 23S rRNA
Not found in this genome: RlmE (COG0293), RlmF (COG3129), RlmJ (COG2961), RlmK (COG1092), RlmL (COG0116), RlmM (COG2933), RlmN (COG0820), RlhA (COG0826), MrnC (COG1939), YhaM (COG3481)
